Phosphatidylethanolamine biosynthesis in Aquicella siphonis

Class: Phospholipid metabolism. Proteins placed by automatic annotation (unreviewed entries).

Sub-pathway: phosphatidylethanolamine from CDP-diacylglycerol
Step 2 of 2: phosphatidylserine decarboxylase (EC 4.1.1.65). Genes: psd (AQUSIP_21350, A0A5E4PJZ5)
  a 1,2-diacyl-sn-glycero-3-phospho-L-serine + H(+) = a 1,2-diacyl-sn-glycero-3-phosphoethanolamine + CO2 [RHEA:20828]
